Organism: Populus trichocarpa
Source: PlantGSEA

Genes (2):
Potri.007G105100 Potri.005G063900

Gene set: KEGG_INOSITOL_POLYPHOSPHATE_1-PHOSPHATASE
inositol polyphosphate 1-phosphatase
